Lipid metabolism > lipid droplet-associated activities > associated factor (LDAP)
Aegilops tauschii, MapMan bin assignment (PLAZA 5.0)

Identifier: 5.9.5
Parent bin: Lipid metabolism > lipid droplet-associated activities

Genes assigned to this bin (2):
- AET1Gv20258400
- AET2Gv20226000
